Organism: Lactobacillus delbrueckii subsp. bulgaricus ATCC 11842 = JCM 1002. Proteins placed by automatic annotation (unreviewed entries).

Sub-pathway: carbamoyl phosphate from bicarbonate
Step 1 of 1: carbamoyl-phosphate synthase (glutamine-hydrolyzing) (EC 6.3.5.5). Genes: carA1 (Ldb2110, Q1G868), carA2b (Ldb1070, Q1GA34)
  hydrogencarbonate + L-glutamine + 2 ATP + H2O = carbamoyl phosphate + L-glutamate + 2 ADP + phosphate + 2 H(+) [RHEA:18633]
  L-glutamine + H2O = L-glutamate + NH4(+) [RHEA:15889]

Pathway: L-arginine biosynthesis (amino-acid biosynthesis) in Lactobacillus delbrueckii subsp. bulgaricus ATCC 11842 = JCM 1002.
